Phentermine Action Pathway (SMP0125178)

Organism: Homo sapiens
Category: Metabolite Pathway / Drug Action

Reactions among these elements:
1. Hydrogen peroxide + Hydrogen Ion + 2 Ascorbic acid => Dehydroascorbic acid + Ascorbic acid + 2 Water
2. L-Tyrosine => L-Dopa; enzyme: Tyrosine 3-monooxygenase (TH)
3. L-Dopa => Dopamine + Carbon dioxide; enzyme: Aromatic-L-amino-acid decarboxylase (DDC)
4. Dopamine + Ascorbic acid + Oxygen => Norepinephrine + Dehydroascorbic acid + Water; enzyme: Dopamine beta-hydroxylase (DBH)
5. Norepinephrine + Water + Oxygen => 3,4-Dihydroxymandelaldehyde + Ammonia + Hydrogen peroxide; enzyme: Amine oxidase [flavin-containing] A (MAOA)
6. 3,4-Dihydroxymandelaldehyde + NAD + Water => 3,4-Dihydroxymandelic acid + NADH + Hydrogen Ion; enzyme: Aldehyde dehydrogenase, dimeric NADP-preferring (ALDH3A1)
7. S-Adenosylmethionine + 3,4-Dihydroxymandelic acid <=> S-Adenosylhomocysteine + Vanillylmandelic acid; enzyme: Catechol O-methyltransferase

Proteins:
Trace amine-associated receptor 1 (TAAR1, Q96RJ0); Sodium-dependent noradrenaline transporter (SLC6A2, P23975); Amine oxidase [flavin-containing] A (MAOA, P21397); Beta-2 adrenergic receptor (ADRB2, P07550); Alpha-1A adrenergic receptor (ADRA1A, P35348); Synaptic vesicular amine transporter (SLC18A2, Q05940); Aromatic-L-amino-acid decarboxylase (DDC, P20711); Dopamine beta-hydroxylase (DBH, P09172); Tyrosine 3-monooxygenase (TH, P07101); Aldehyde dehydrogenase, dimeric NADP-preferring (ALDH3A1, P30838); Catechol O-methyltransferase (COMT, P21964)

Compounds and other labels in the diagram:
3,4-Dihydroxymandelaldehyde; 3,4-Dihydroxymandelic acid; Ammonia; Ascorbic acid; Carbon dioxide; Copper; Dehydroascorbic acid; Dihydrobiopterin; Dopamine; FAD; Hydrogen Ion; Hydrogen peroxide; Inhibition; L-Dopa; L-Tyrosine; Magnesium; NAD; NADH; Norepinephrine; Oxygen; Phentermine; Pyridoxal 5'-phosphate; Pyrroloquinoline quinone; S-Adenosylhomocysteine; S-Adenosylmethionine; Tetrahydrobiopterin; Vanillylmandelic acid; Water

Description:
Phentermine is an oral sympathomimetic anorectic drug used as a short-term adjunct therapy that is included in a regimen of weight reduction in cases of exogenous obesity. Phentermine is indicated, alone or in combination with topiramate, as a short-term adjunct, not pass a few weeks, in a regimen of weight reduction based on exercise, behavioral modifications and caloric restriction in the management of exogenous obesity for patients with an initial body mass index (BMI) greater than 30 kg/m2 or greater than 27 kg/m2 in presence of other risk factors such as controller hypertension, diabetes or hyperlipidemia. Phentermine is an indirect-acting sympathomimetic agent that acts by releasing noradrenaline from the presynaptic vesicles in the lateral hypothalamus. Phentermine enters the neuron through the norepinephrine reuptake transporter (NET) and in transported into synaptic vesicles through vesicular monoamine transporter 2 (VMAT2). In these synaptic vesicles, phentermine displaces the norepinephrine stored, and stimulates VMAT2 to spew out the stored norepinephrine into the cytosol. Phentermine is also an agonist for the trace amine-associated receptor-1 (TAAR1), which when activated, causes the reversal of NET, leading to norepinephrine in the cytosol being transported out into the synapse. Phentermine is also a weak inhibitor of monoamine oxidase, an enzyme responsible for metabolizing catecholamines like norepinephrine. The overall effect of phentermine is to increase synaptic concentration of norepinephrine and inhibit its reuptake and metabolism. The norepinephrine in the synapse activates beta-2 and alpha-1 adrenergic receptors on post-synaptic neurons. Activation of these receptors ultimately leading to the feeling of satiety/ decreased hunger perception and therefore, decreased food intake. Phentermine may also cause the release of norepinephrine in the periphery. Postganglionic sympathetic neurons release noradrenalin in target organs. Via this route, lipolysis in adipose tissue is stimulated mainly via activation of β3-adrenoceptors, which are selectively expressed on adipocytes. Some reports have indicated that phentermine inhibits the neuropeptide Y which is a principal signaling pathway for the induction of hunger. Side effects of taking phentermine include nervousness, excitability, insomnia, headache, dry mouth, sweating, tachycardia, palpitations, nausea, constipation, and thirst. Rare severe adverse events include atrial fibrillation, acute psychosis and pulmonary hypertension.

References:
PMID 31643252, PMID 29489234, PMID 29126136, PMID 2887169, PMID 2882428, PMID 2888085, PMID 2590185, PMID 1612608, PMID 1540578, PMID 8095030, PMID 8245983, PMID 7905859, PMID 2008212, PMID 7488042